Pentose phosphate pathway in Ewingella americana ATCC 33852

Class: Carbohydrate degradation. Proteins placed by automatic annotation (unreviewed entries).

Sub-pathway: D-ribose 5-phosphate from D-ribulose 5-phosphate (non-oxidative stage)
Step 1 of 1: ribose-5-phosphate isomerase (EC 5.3.1.6). Genes: rpiA (GEAM_3051, A0A085G699)
  aldehydo-D-ribose 5-phosphate = D-ribulose 5-phosphate [RHEA:14657]

Sub-pathway: D-glyceraldehyde 3-phosphate and beta-D-fructose 6-phosphate from D-ribose 5-phosphate and D-xylulose 5-phosphate (non-oxidative stage)
Step 2 of 3: transaldolase (EC 2.2.1.2). Genes: talA (GEAM_2547, A0A085G8I3), talB (GEAM_0215, A0A085GPU4)
  D-sedoheptulose 7-phosphate + D-glyceraldehyde 3-phosphate = D-erythrose 4-phosphate + beta-D-fructose 6-phosphate [RHEA:17053]

Sub-pathway: D-ribulose 5-phosphate from D-glucose 6-phosphate (oxidative stage)
Step 1 of 3: glucose-6-phosphate dehydrogenase (NADP(+)) (EC 1.1.1.49); glucose-6-phosphate dehydrogenase [NAD(P)(+)] (EC 1.1.1.363). Genes: zwf (GEAM_1800, A0A085GBS0)
  D-glucose 6-phosphate + NADP(+) = 6-phospho-D-glucono-1,5-lactone + NADPH + H(+) [RHEA:15841]
Step 2 of 3: 6-phosphogluconolactonase (EC 3.1.1.31). Genes: pgl (GEAM_1799, A0A085GBR9), pgl (GEAM_0831, A0A085GLH4)
  6-phospho-D-glucono-1,5-lactone + H2O = 6-phospho-D-gluconate + H(+) [RHEA:12556]
Step 3 of 3: phosphogluconate dehydrogenase (NADP(+)-dependent, decarboxylating) (EC 1.1.1.44). Genes: gnd (GEAM_1393, A0A085GHC8)
  6-phospho-D-gluconate + NADP(+) = D-ribulose 5-phosphate + CO2 + NADPH [RHEA:10116]
